Fatty acid beta-oxidation in Paraburkholderia ribeironis

Class: Lipid metabolism. Proteins placed by automatic annotation (unreviewed entries).

Member: long-chain-acyl-CoA dehydrogenase (EC 1.3.8.8); medium-chain acyl-CoA dehydrogenase (EC 1.3.8.7). Genes: fadE (BN2475_230023, A0A1N7RXJ9)
  a long-chain 2,3-saturated fatty acyl-CoA + oxidized [electron-transfer flavoprotein] + H(+) = a long-chain (2E)-enoyl-CoA + reduced [electron-transfer flavoprotein] [RHEA:17721]
  a medium-chain 2,3-saturated fatty acyl-CoA + oxidized [electron-transfer flavoprotein] + H(+) = a medium-chain (2E)-enoyl-CoA + reduced [electron-transfer flavoprotein] [RHEA:14477]
Member: 3-hydroxyacyl-CoA dehydrogenase (EC 1.1.1.35). Genes: BN2475_70045 (A0A1N7RLP3), BN2475_160039 (A0A1N7RUA4), BN2475_190268 (A0A1N7RWF5)
  a (3S)-3-hydroxyacyl-CoA + NAD(+) = a 3-oxoacyl-CoA + NADH + H(+) [RHEA:22432]
